Tetrahydrofolate biosynthesis in Prauserella isguenensis

Class: Cofactor biosynthesis. Proteins placed by automatic annotation (unreviewed entries).

Sub-pathway: 2-amino-4-hydroxy-6-hydroxymethyl-7,8-dihydropteridine diphosphate from 7,8-dihydroneopterin triphosphate
Step 3 of 4: dihydroneopterin aldolase (EC 4.1.2.25). Genes: FHS23_001185 (A0A839RZE3)
  7,8-dihydroneopterin = 6-hydroxymethyl-7,8-dihydropterin + glycolaldehyde [RHEA:10540]
Step 4 of 4: 2-amino-4-hydroxy-6-hydroxymethyldihydropteridine diphosphokinase (EC 2.7.6.3). Genes: FHS23_001186 (A0A839RWR1)
  6-hydroxymethyl-7,8-dihydropterin + ATP = (7,8-dihydropterin-6-yl)methyl diphosphate + AMP + H(+) [RHEA:11412]

Sub-pathway: 7,8-dihydrofolate from 2-amino-4-hydroxy-6-hydroxymethyl-7,8-dihydropteridine diphosphate and 4-aminobenzoate
Step 1 of 2: dihydropteroate synthase (EC 2.5.1.15). Genes: FHS23_001184 (A0A839S044)
  (7,8-dihydropterin-6-yl)methyl diphosphate + 4-aminobenzoate = 7,8-dihydropteroate + diphosphate [RHEA:19949]

Not placed at a step:
Other members. Genes: FHS23_000539 (A0A839RWW3), FHS23_002426 (A0A839S258)
